Regulon: gene15156-v1.0-hybrid targets
Species: Fragaria vesca
Database: PlantRegMap
Method: promoter scan with the factor's binding motif, no further support

Genes with the motif in their promoter (133):
gene00472-v1.0-hybrid, gene00813-v1.0-hybrid, gene01068-v1.0-hybrid, gene01166-v1.0-hybrid, gene01202-v1.0-hybrid, gene01399-v1.0-hybrid, gene01500-v1.0-hybrid, gene01802-v1.0-hybrid, gene02070-v1.0-hybrid, gene02071-v1.0-hybrid, gene02203-v1.0-hybrid, gene02606-v1.0-hybrid, gene03101-v1.0-hybrid, gene03233-v1.0-hybrid, gene03357-v1.0-hybrid, gene04305-v1.0-hybrid, gene04306-v1.0-hybrid, gene05143-v1.0-hybrid, gene05144-v1.0-hybrid, gene05329-v1.0-hybrid, gene05458-v1.0-hybrid, gene05509-v1.0-hybrid, gene05607-v1.0-hybrid, gene06378-v1.0-hybrid, gene06483-v1.0-hybrid,
gene07372-v1.0-hybrid, gene07588-v1.0-hybrid, gene08304-v1.0-hybrid, gene08541-v1.0-hybrid, gene08986-v1.0-hybrid, gene09019-v1.0-hybrid, gene09029-v1.0-hybrid, gene09058-v1.0-hybrid, gene09075-v1.0-hybrid, gene09113-v1.0-hybrid, gene09148-v1.0-hybrid, gene09299-v1.0-hybrid, gene09464-v1.0-hybrid, gene10101-v1.0-hybrid, gene10250-v1.0-hybrid, gene10377-v1.0-hybrid, gene10583-v1.0-hybrid, gene10606-v1.0-hybrid, gene10710-v1.0-hybrid, gene10799-v1.0-hybrid, gene11001-v1.0-hybrid, gene11002-v1.0-hybrid, gene11163-v1.0-hybrid, gene11295-v1.0-hybrid, gene11427-v1.0-hybrid,
gene11642-v1.0-hybrid, gene11702-v1.0-hybrid, gene11799-v1.0-hybrid, gene11997-v1.0-hybrid, gene12245-v1.0-hybrid, gene12246-v1.0-hybrid, gene12258-v1.0-hybrid, gene12349-v1.0-hybrid, gene12503-v1.0-hybrid, gene12831-v1.0-hybrid, gene13126-v1.0-hybrid, gene13322-v1.0-hybrid, gene14115-v1.0-hybrid, gene14490-v1.0-hybrid, gene14919-v1.0-hybrid, gene15137-v1.0-hybrid, gene15187-v1.0-hybrid, gene15663-v1.0-hybrid, gene16569-v1.0-hybrid, gene16902-v1.0-hybrid, gene16903-v1.0-hybrid, gene17107-v1.0-hybrid, gene17514-v1.0-hybrid, gene17750-v1.0-hybrid, gene17898-v1.0-hybrid,
gene17899-v1.0-hybrid, gene18012-v1.0-hybrid, gene18194-v1.0-hybrid, gene18503-v1.0-hybrid, gene18971-v1.0-hybrid, gene19481-v1.0-hybrid, gene19635-v1.0-hybrid, gene19818-v1.0-hybrid, gene19924-v1.0-hybrid, gene20089-v1.0-hybrid, gene21039-v1.0-hybrid, gene21680-v1.0-hybrid, gene22100-v1.0-hybrid, gene22333-v1.0-hybrid, gene22744-v1.0-hybrid, gene22953-v1.0-hybrid, gene23019-v1.0-hybrid, gene23082-v1.0-hybrid, gene23165-v1.0-hybrid, gene23337-v1.0-hybrid, gene23517-v1.0-hybrid, gene23734-v1.0-hybrid, gene24025-v1.0-hybrid, gene24420-v1.0-hybrid, gene24421-v1.0-hybrid,
gene25226-v1.0-hybrid, gene26009-v1.0-hybrid, gene26432-v1.0-hybrid, gene26528-v1.0-hybrid, gene26631-v1.0-hybrid, gene26660-v1.0-hybrid, gene26799-v1.0-hybrid, gene27912-v1.0-hybrid, gene28020-v1.0-hybrid, gene28157-v1.0-hybrid, gene28292-v1.0-hybrid, gene28357-v1.0-hybrid, gene28792-v1.0-hybrid, gene28885-v1.0-hybrid, gene29017-v1.0-hybrid, gene29144-v1.0-hybrid, gene29316-v1.0-hybrid, gene29535-v1.0-hybrid, gene30210-v1.0-hybrid, gene30408-v1.0-hybrid, gene30645-v1.0-hybrid, gene30898-v1.0-hybrid, gene31120-v1.0-hybrid, gene31366-v1.0-hybrid, gene31854-v1.0-hybrid,
gene32421-v1.0-hybrid, gene32506-v1.0-hybrid, gene34253-v1.0-hybrid, gene34349-v1.0-hybrid, gene34480-v1.0-hybrid, gene34667-v1.0-hybrid, gene35071-v1.0-hybrid, gene35193-v1.0-hybrid
